Organism: Anaerococcus lactolyticus ATCC 51172. Proteins placed by automatic annotation (unreviewed entries).

Sub-pathway: IMP from 5-formamido-1-(5-phospho-D-ribosyl)imidazole-4-carboxamide
Step 1 of 1: IMP cyclohydrolase (EC 3.5.4.10); phosphoribosylaminoimidazolecarboxamide formyltransferase (EC 2.1.2.3). Genes: purH (HMPREF0072_2055, C2BI85)
  IMP + H2O = 5-formamido-1-(5-phospho-D-ribosyl)imidazole-4-carboxamide [RHEA:18445]
  (6R)-10-formyltetrahydrofolate + 5-amino-1-(5-phospho-beta-D-ribosyl)imidazole-4-carboxamide = 5-formamido-1-(5-phospho-D-ribosyl)imidazole-4-carboxamide + (6S)-5,6,7,8-tetrahydrofolate [RHEA:22192]

Sub-pathway: N(1)-(5-phospho-D-ribosyl)glycinamide from 5-phospho-alpha-D-ribose 1-diphosphate
Step 1 of 2: amidophosphoribosyltransferase (EC 2.4.2.14). Genes: purF (HMPREF0072_2052, C2BI82)
  5-phospho-beta-D-ribosylamine + L-glutamate + diphosphate = 5-phospho-alpha-D-ribose 1-diphosphate + L-glutamine + H2O [RHEA:14905]
Step 2 of 2: phosphoribosylamine--glycine ligase (EC 6.3.4.13). Genes: purD (HMPREF0072_2056, C2BI86)
  5-phospho-beta-D-ribosylamine + glycine + ATP = N(1)-(5-phospho-beta-D-ribosyl)glycinamide + ADP + phosphate + H(+) [RHEA:17453]

Sub-pathway: N(2)-formyl-N(1)-(5-phospho-D-ribosyl)glycinamide from N(1)-(5-phospho-D-ribosyl)glycinamide (10-formyl THF route)
Step 1 of 1: phosphoribosylglycinamide formyltransferase 1 (EC 2.1.2.2). Genes: purN (HMPREF0072_2054, C2BI84)
  N(1)-(5-phospho-beta-D-ribosyl)glycinamide + (6R)-10-formyltetrahydrofolate = N(2)-formyl-N(1)-(5-phospho-beta-D-ribosyl)glycinamide + (6S)-5,6,7,8-tetrahydrofolate + H(+) [RHEA:15053]

Sub-pathway: 5-amino-1-(5-phospho-D-ribosyl)imidazole from N(2)-formyl-N(1)-(5-phospho-D-ribosyl)glycinamide
Step 2 of 2: phosphoribosylformylglycinamidine cyclo-ligase (EC 6.3.3.1). Genes: purM (HMPREF0072_2053, C2BI83)
  2-formamido-N(1)-(5-O-phospho-beta-D-ribosyl)acetamidine + ATP = 5-amino-1-(5-phospho-beta-D-ribosyl)imidazole + ADP + phosphate + H(+) [RHEA:23032]

Sub-pathway: 5-amino-1-(5-phospho-D-ribosyl)imidazole-4-carboxylate from 5-amino-1-(5-phospho-D-ribosyl)imidazole (N5-CAIR route)
Step 1 of 2: 5-(carboxyamino)imidazole ribonucleotide synthase (EC 6.3.4.18). Genes: purK (HMPREF0072_2050, C2BI80)
  5-amino-1-(5-phospho-beta-D-ribosyl)imidazole + hydrogencarbonate + ATP = 5-carboxyamino-1-(5-phospho-D-ribosyl)imidazole + ADP + phosphate + 2 H(+) [RHEA:19317]
Step 2 of 2: 5-(carboxyamino)imidazole ribonucleotide mutase (EC 5.4.99.18). Genes: purE (HMPREF0072_2049, C2BI79)
  5-carboxyamino-1-(5-phospho-D-ribosyl)imidazole + H(+) = 5-amino-1-(5-phospho-D-ribosyl)imidazole-4-carboxylate [RHEA:13193]

Sub-pathway: 5-amino-1-(5-phospho-D-ribosyl)imidazole-4-carboxamide from 5-amino-1-(5-phospho-D-ribosyl)imidazole-4-carboxylate
Step 1 of 2: phosphoribosylaminoimidazolesuccinocarboxamide synthase (EC 6.3.2.6). Genes: purC (HMPREF0072_2048, C2BI78)
  5-amino-1-(5-phospho-D-ribosyl)imidazole-4-carboxylate + L-aspartate + ATP = (2S)-2-[5-amino-1-(5-phospho-beta-D-ribosyl)imidazole-4-carboxamido]succinate + ADP + phosphate + 2 H(+) [RHEA:22628]

Pathway: IMP biosynthesis via de novo pathway (purine metabolism) in Anaerococcus lactolyticus ATCC 51172.
